Organism: Lonsdalea quercina. Proteins placed by automatic annotation (unreviewed entries).

Member: 3-deoxy-manno-octulosonate-8-phosphatase (EC 3.1.3.45). Genes: SAMN02982996_02415 (A0A1H4DU87)
  3-deoxy-alpha-D-manno-2-octulosonate-8-phosphate + H2O = 3-deoxy-alpha-D-manno-oct-2-ulosonate + phosphate [RHEA:11500]
Member: 3-deoxy-8-phosphooctulonate synthase (EC 2.5.1.55). Genes: kdsA (SAMN02982996_00792, A0A1H3XVS9)
  D-arabinose 5-phosphate + phosphoenolpyruvate + H2O = 3-deoxy-alpha-D-manno-2-octulosonate-8-phosphate + phosphate [RHEA:14053]
Member: Kdo2-lipid IVA acyltransferase (EC 2.3.1.241). Genes: lpxL (SAMN02982996_01068, A0A1H3YQS5), lpxL (SAMN02982996_01908, A0A1H4C2K5)
  an alpha-Kdo-(2->4)-alpha-Kdo-(2->6)-lipid IVA + a fatty acyl-[ACP] = an alpha-Kdo-(2->4)-alpha-Kdo-(2->6)-(acyl)-lipid IVA + holo-[ACP] [RHEA:69396]
Member: acyl-Kdo2-lipid IVA acyltransferase (EC 2.3.1.243). Genes: lpxM (SAMN02982996_00605, A0A1H3XDZ4)
  an alpha-Kdo-(2->4)-alpha-Kdo-(2->6)-(acyl)-lipid IVA + a fatty acyl-[ACP] = an alpha-Kdo-(2->4)-alpha-Kdo-(2->6)-lipid A + holo-[ACP] [RHEA:69400]
Member: Kdo2-lipid IVA palmitoleoyltransferase (EC 2.3.1.242). Genes: lpxP (SAMN02982996_02238, A0A1H4DAZ2)
  an alpha-Kdo-(2->4)-alpha-Kdo-(2->6)-lipid IVA + a fatty acyl-[ACP] = an acyl-alpha-Kdo-(2->4)-alpha-Kdo-(2->6)-lipid IVA + holo-[ACP] [RHEA:74287]
Member: Kdo2-lipid A phosphotransferase (EC 2.7.4.29). Genes: lpxT (SAMN02982996_01794, A0A1H4BS45)
  an alpha-Kdo-(2->4)-alpha-Kdo-(2->6)-lipid A + di-trans,octa-cis-undecaprenyl diphosphate = an alpha-D-Kdo-(2->4)-alpha-D-Kdo-(2->6)-lipid A 1-diphosphate + di-trans,octa-cis-undecaprenyl phosphate [RHEA:74291]

Pathway: lipopolysaccharide biosynthesis (bacterial outer membrane biogenesis) in Lonsdalea quercina.
